EMBL GEMs Pseudooceanicola marinus CECT 7751, a genome-scale metabolic model of Pseudooceanicola marinus CECT 7751: subsystems with one or two reactions
The model file names no subsystems; reactions are grouped by the subsystem or pathway that their identifiers have in BiGG, VMH, KEGG or MetaCyc, so a group may be only a fragment of its pathway.

- CoA + 3-Oxoadipyl-CoA => Acetyl-CoA + Succinyl-CoA in the cytosol. 3-oxoadipyl-CoA thiolase (EC 2.3.1.174), encoded by WP_085886395.1 or WP_085888941.1.
Subsystem: Benzoate degradation

- 4-Aminobutanal + H2O + NADP+ => 4-Aminobutanoate + 2 H+ + NADPH in the cytosol. 4-Aminobutyraldehyde:NAD+ oxidoreductase (EC 1.2.1.3), encoded by WP_085888315.1.
Subsystem: Urea cycle and metabolism of amino groups

- ATP + CoA + Propionate (n-C3:0) => AMP + Propanoyl-CoA + Diphosphate in the cytosol. Acetyl-CoA synthase (propionate) (EC 6.2.1.17), encoded by WP_085886260.1.
- CoA + NAD+ + (S)-Methylmalonate semialdehyde => CO2 + NADH + Propanoyl-CoA in the cytosol. (S)-Methylmalonate semialdehyde:NAD+ oxidoreductase (CoA-propanoylating) (EC 1.2.1.27), no gene assigned.
Subsystem: Propanoate metabolism

- Acetyl phosphate + H2O => Acetate + H+ + Phosphate in the cytosol. Acylphosphatase (2) (EC 3.6.1.7), encoded by WP_085887604.1.
Subsystem: Pyruvate Met

- 5-amino-1-(5-phospho-D-ribosyl)imidazole + H2O => 4-Amino-5-hydroxymethyl-2-methylpyrimidine + Glycolaldehyde + 0.5 O2 + Phosphate in the cytosol. 4 amino 5 hydroxymethyl 2 methylpyrimidine synthetase, encoded by WP_085887119.1.
Subsystem: Coenzymes and prosthetic groups

- 5-amino-1-(5-phospho-D-ribosyl)imidazole + ATP + CO2 + H2O => 5-amino-1-(5-phospho-D-ribosyl)imidazole-4-carboxylate + ADP + 2 H+ + Phosphate in the cytosol. Phosphoribosylaminoimidazole carboxylase  ATP dependent, encoded by WP_085887752.1 and WP_085887753.1.
Subsystem: Purine metabolism (De novo)

- 5-amino-1-(5-phospho-D-ribosyl)imidazole + CO2 <=> 5-amino-1-(5-phospho-D-ribosyl)imidazole-4-carboxylate + H+ in the cytosol. Phosphoribosylaminoimidazole carboxylase (EC 4.1.1.21), encoded by WP_085887752.1 and WP_085887753.1.
Subsystem: IMP Biosynthesis

- 2-Oxoglutarate + D-Alanine <=> D-Glutamate + Pyruvate in the cytosol. D-alanine transaminase (EC 2.6.1.21), encoded by WP_085888648.1.
Subsystem: Stickland Reaction

- Formaldehyde + H2O + NAD+ => Formate + 2 H+ + NADH in the cytosol. Aldehyde dehydrogenase  formaldehyde  NAD (EC 1.2.1.46), encoded by WP_085886874.1 or WP_085889353.1.
Subsystem: Redox Metabolism

- Betaine aldehyde + H2O + NAD+ => Glycine betaine + 2 H+ + NADH in the cytosol. Betaine-aldehyde dehydrogenase (EC 1.2.1.8), encoded by WP_085887455.1 or WP_085889781.1.
- Glycine + H+ + Lipoylprotein => CO2 + S Aminomethyldihydrolipoylprotein in the cytosol. Glycine-cleavage complex (EC 1.4.4.2), encoded by WP_085889468.1.
Subsystem: Glycine, serine and threonine metabolism

- Betaine aldehyde + H2O + NADP+ => Glycine betaine + 2 H+ + NADPH in the cytosol. Betaine-aldehyde dehydrogenase (EC 1.2.1.8), encoded by WP_085887455.1 or WP_085889781.1.
- H2O + Choline sulfate => Choline + H+ + Sulfate in the cytosol. CHOLINE-SULFATASE-RXN (EC 3.1.6.6), encoded by WP_085887454.1.
Subsystem: Alternate Carbon and Nitrogen source, Amines and Polyamines Metabolism

- H2O + Cellobiose => 2 D-Glucose in the cytosol. Beta-glucosidase (EC 3.2.1.74), encoded by WP_085886494.1.
- H2O + Maltose => 2 D-Glucose in the cytosol. Alpha glucosidase (EC 3.2.1.20), encoded by WP_085889820.1.
Subsystem: Starch and sucrose metabolism

- NAD+ + R R 2 3 Butanediol <=> H+ + NADH + R Acetoin in the cytosol. R R  butanediol dehydrogenase (EC 1.1.1.4), encoded by WP_085886142.1 or WP_085888699.1.
- CO2 + H2O <=> H+ + Bicarbonate in the cytosol. HCO3 equilibration reaction (EC 4.2.1.1), spontaneous (no gene).
Subsystem: Butanoate metabolism

- 2 H2O + Cellulose (n=6 repeating units) => 3 Cellobiose in the cytosol. Celluase, no gene assigned.
Subsystem: Cellulose Metabolism

- Choline + FAD => Betaine aldehyde + FADH2 in the cytosol. Choline dehydrogenase  FAD dependent (EC 1.1.99.1), encoded by WP_085887741.1.
Subsystem: Other function

- DCMP + H+ + H2O <=> DUMP + Ammonium in the cytosol. DCMP deaminase (EC 3.5.4.12), encoded by WP_085886584.1.
- DUMP + H+ + 5,10-Methylenetetrahydrofolate + NADPH => DTMP + NADP+ + 5,6,7,8-Tetrahydrofolate in the cytosol. Thymidylate synthase (FAD dependent) (EC 2.1.1.148), encoded by WP_085887543.1.
Subsystem: Pyrimidine metabolism

- 2-Dehydro-3-deoxy-D-gluconate [extracellular space] + H+ [extracellular space] <=> 2-Dehydro-3-deoxy-D-gluconate [cytosol] + H+ [cytosol]. 2-dehydro-3-deoxy-D-gluconate transport via proton symport, reversible, no gene assigned.
- H+ [extracellular space] + D-Sorbitol [extracellular space] => H+ [cytosol] + D-Sorbitol [cytosol]. D sorbitol transport in via proton symport, no gene assigned.
Subsystem: Secondary transporters

- Formate + NAD+ => CO2 + NADH in the cytosol. Formate dehydrogenase (EC 1.2.1.2), encoded by WP_085888521.1 and WP_085888523.1 and WP_085888524.1 and WP_085888525.1.
Subsystem: Methane metabolism

- FMN + H+ + NADPH => NADP+ + Flavin mononucleotide reduced in the cytosol. FMN reductase  NADPH dependent, no gene assigned.
Subsystem: Membrane bioenergetics

- H+ + NADP+ + 2 Reduced ferredoxin <=> NADPH + 2 Oxidized ferredoxin in the cytosol. Ferredoxin---NADP+ reductase (EC 1.18.1.2), no gene assigned.
Subsystem: Photosynthesis

- D-Galactarate [extracellular space] + H+ [extracellular space] <=> D-Galactarate [cytosol] + H+ [cytosol]. D-galactarte transport via proton symport, reversible, no gene assigned.
Subsystem: Putative Transporters

- 5,6,7,8-Tetrahydrofolate + S Aminomethyldihydrolipoylprotein => 5,10-Methylenetetrahydrofolate + Ammonium + Dihydrolipolprotein in the cytosol. Glycine cleavage complex (EC 2.1.2.10), encoded by WP_085886364.1.
Subsystem: One carbon pool by folate

- 5 L Glutamyl L alanine => L-Alanine + 5-Oxoproline in the cytosol. GGLUCT2, no gene assigned.
Subsystem: Membrane Metabolism

- H2O + Tryptophanyl-beta-D-glucuronide => D-Glucuronate + H+ + L-Tryptophan in the cytosol. Beta-glucuronidase (tryptophanyl), no gene assigned.
- L-Tryptophan + UDP-D-glucuronate <=> UDP + Tryptophanyl-beta-D-glucuronide in the cytosol. Glucuronosyltransferase (tryptophanyl), no gene assigned.
Subsystem: Galactose metabolism

- 3 H2O + Beta-1,3/1,4-glucan (Barley, n=4, Glc beta1->3,4 Glc) => 4 D-Glucose in the cytosol. Glucan hydrolysis by beta-1,4- and beta-1,3 glucosidase, encoded by WP_085886494.1.
- 5 H2O + Beta-1,3/1,4-glucan (Barley, n=6, Glc beta1->3,4 Glc) => 6 D-Glucose in the cytosol. Glucan hydrolysis by beta-1,4- and beta-1,3 glucosidase, encoded by WP_085886494.1.
Subsystem: Glucan Metabolism

- Glyoxylate + H+ + NADH => Glycolate + NAD+ in the cytosol. Glycolate dehydrogenase (NAD) (EC 1.1.1.79), encoded by WP_085886373.1 or WP_085887120.1 or WP_085887225.1 or WP_085889401.1.
- Glyoxylate + H+ + NADPH => Glycolate + NADP+ in the cytosol. Glycolate dehydrogenase (NADP) (EC 1.1.1.79), encoded by WP_085886373.1 or WP_085887225.1 or WP_085889401.1.
Subsystem: Glyoxylate Metabolism

- Guanosine + H2O => Guanine + D-Ribose in the cytosol. Gnnuc (EC 3.2.2.8), encoded by WP_085890034.1.
Subsystem: Purine metabolism

- 2-Hydroxyhepta-2-4-dienedioate <=> 2-Oxohept-3-ene-1,7-dioate in the cytosol. 2-hydroxyhepta-2,4-diene-1,7-dioate isomerase, encoded by WP_085887681.1.
- H2O + 2-Oxohept-3-ene-1,7-dioate => 2,4-Dihydroxyhept-2-enedioate in the cytosol. 2-oxo-hept-3-ene-1,7-dioate hydratase (EC 4.2.1.-), encoded by WP_085887714.1.
Subsystem: Tyrosine metabolism

- Hydroxymethylglutaryl CoA => Acetoacetate + Acetyl-CoA in the cytosol. Hydroxymethylglutaryl-CoA lyase (EC 4.1.3.4), encoded by WP_085888425.1.
Subsystem: Terpenoid backbone biosynthesis

- Acetyl-CoA + 20 H+ + 7 Malonyl-CoA + 14 NADPH => 7 CO2 + 8 CoA + 6 H2O + Hexadecanoate (n-C16:0) + 14 NADP+ in the cytosol. B-ketoacyl synthetase (palmitate, n-C16:0) (EC 2.3.1.85), encoded by WP_085886838.1 and WP_085888103.1.
Subsystem: Fatty acid elongation

- H2O + Laminaribiose => 2 D-Glucose in the cytosol. Laminaribiase, encoded by WP_085886494.1.
Subsystem: Laminarine Metabolism

- D-Glucose 6-phosphate => 1D-myo-Inositol 1-phosphate in the cytosol. Myo Inositol 1 phosphate synthase (EC 5.5.1.4), no gene assigned.
Subsystem: Inositol phosphate metabolism

- CoA + NAD+ + Propanal <=> H+ + NADH + Propanoyl-CoA in the cytosol. Methylmalonate-semialdehyde dehydrogenase (propanol) (EC 1.2.1.87), encoded by WP_085886935.1.
Subsystem: 1 2 Propanediol Catabolism

- CoA + Malonate semialdehyde + NAD+ => Acetyl-CoA + CO2 + NADH in the cytosol. Methylmalonate-semialdehyde dehydrogenase (malonic semialdehyde) (EC 1.2.1.27), encoded by WP_085886935.1.
Subsystem: Inositol Metabolism

- ATP + Deamino-NAD+ + L-Glutamine + H2O => AMP + L-Glutamate + H+ + NAD+ + Diphosphate in the cytosol. Nicotinate-mononucleotide adenylyltransferase (EC 6.3.5.1), encoded by WP_085887822.1.
- Phosphate + N Ribosylnicotinamide C11H15N2O5 <=> H+ + Nicotinamide + Alpha-D-Ribose 1-phosphate in the cytosol. Purine nucleoside phosphorylase (EC 2.4.2.1), encoded by WP_085887606.1 or WP_085889151.1.
Subsystem: NAD Metabolism

- H+ + Ammonia <=> Ammonium in the cytosol. Ammomnium proton dissociation, spontaneous (no gene).
Subsystem: Other

- ATP + H2O => ADP + H+ + Phosphate in the cytosol. Nucleoside-triphosphatase (ATP) (EC 3.6.4.9), encoded by WP_085887506.1 or WP_085889593.1.
- ATP + H2O => ADP + H+ + Phosphate in the cytosol. ATP maintenance requirement (EC 3.6.1.15, 3.6.1.3, 3.6.1.5), spontaneous (no gene).
Subsystem: Biomass and maintenance functions

- ATP + 2 H2O + 5-Oxoproline => ADP + L-Glutamate + H+ + Phosphate in the cytosol. 5-Oxoproline amidohydrolase (ATP-hydrolysing) (ir) (EC 3.5.2.9), encoded by WP_085886062.1 or WP_085886312.1.
Subsystem: Glutathione metabolism

- H+ + Pyruvate + Lipoamide => CO2 + S-Acetyldihydrolipoamide in the cytosol. Pyruvate dehydrogenase (lipoamide) (EC 1.2.4.1), encoded by WP_085886943.1.
- CoA + S-Acetyldihydrolipoamide <=> Acetyl-CoA + Dihydrolipoamide in the cytosol. Pyruvate dehydrogenase (dihydrolipoamide) reversible (EC 2.3.1.12), no gene assigned.
Subsystem: Gluconeogenesis

- ATP + Diphosphate => ADP + Inorganic triphosphate in the cytosol. Polyphosphate kinase, encoded by WP_085886010.1 or WP_085889397.1.
- ATP + Phosphate => ADP + Diphosphate in the cytosol. Polyphosphate kinase, encoded by WP_085886010.1.
Subsystem: Respiration

- Isochorismate + Succinic semialdehyde => 2-Succinyl-6-hydroxy-2,4-cyclohexadiene-1-carboxylate + Pyruvate in the cytosol. SHCHCS, no gene assigned.
Subsystem: Cofactor Metabolism

- D-Fructose 6-phosphate + UDPglucose => H+ + Sucrose 6-phosphate + UDP in the cytosol. Sucrose phosphate synthase (EC 2.4.1.14), encoded by WP_085888786.1.
Subsystem: Glycogen and sucrose metabolism

- Pyruvate + L-Serine <=> L-Alanine + Hydroxypyruvate in the cytosol. Serine-pyruvate aminotransferase (EC 2.6.1.51), encoded by WP_085886239.1.
Subsystem: Alanine, aspartate and glutamate metabolism

- H+ + NADPH + Succinyl-CoA <=> CoA + NADP+ + Succinic semialdehyde in the cytosol. Succinyl-coA reductase (NADPH) (EC 1.2.1.76), encoded by WP_085888759.1.
Subsystem: Oxidoreduction of electron transfer metabolites

- ATP [cytosol] + H2O [cytosol] + Succinate [extracellular space] => ADP [cytosol] + H+ [cytosol] + Phosphate [cytosol] + Succinate [cytosol]. Succinate transport via ABC system, encoded by WP_085886872.1.
Subsystem: SUCC transport

- Hydrogen peroxide + Reduced thioredoxin => 2 H2O + Oxidized thioredoxin in the cytosol. Hydrogen peroxide reductase (thioredoxin) (EC 1.11.1.16), encoded by (WP_085886948.1 and WP_085889204.1) or (WP_085886948.1 and WP_085889525.1).
Subsystem: Cofactor and Prosthetic Group Metabolism

- ATP [cytosol] + H2O [cytosol] + L-Threonine [extracellular space] => ADP [cytosol] + H+ [cytosol] + Phosphate [cytosol] + L-Threonine [cytosol]. L-threonine transport via ABC system, encoded by WP_085886815.1 and WP_085887344.1 and WP_085887346.1 and WP_085888986.1 and WP_085889066.1.
Subsystem: ATP-driven transport

- H2O + Thiamin => 4-Amino-5-hydroxymethyl-2-methylpyrimidine + 4-Methyl-5-(2-hydroxyethyl)-thiazole + H+ in the cytosol. Thiaminase (EC 3.5.99.2), no gene assigned.
Subsystem: Thiamine metabolism

- 2-Oxoglutarate + L-Tryptophan <=> L-Glutamate + Indolepyruvate in the cytosol. Tryptophan transaminase (EC 2.6.1.27), encoded by WP_085886039.1 or WP_085886898.1 or WP_085889082.1.
Subsystem: Tryptophan metabolism

- 2 H+ + H2O + Urea => CO2 + 2 Ammonium in the cytosol. Urease (EC 3.5.1.5), encoded by (WP_085887406.1 and WP_085887408.1 and WP_085887409.1) or (WP_085887402.1 and WP_085887403.1 and WP_085887406.1 and WP_085887408.1 and WP_085887409.1 and WP_085887410.1 and WP_085887915.1).
Subsystem: UREA CYCLE

- ATP [cytosol] + H2O [cytosol] + Urea [periplasm] => ADP [cytosol] + H+ [cytosol] + Phosphate [cytosol] + Urea [cytosol]. Urea transport via ABC system (periplasm), encoded by WP_085886273.1 and WP_085886274.1 and WP_085886275.1 and WP_085886277.1 and WP_085886816.1.
Subsystem: Transport, ABC system

- 2 H2O + Xylotriose <=> 3 D-Xylose in the cytosol. Exo-xylosidase, encoded by WP_085886494.1.
- H2O + Xylobiose <=> 2 D-Xylose in the cytosol. Exo-xylosidase, encoded by WP_085886494.1.
Subsystem: Xylan Metabolism